Lipoprotein biosynthesis (N-acyl transfer) in Kineococcus radiotolerans SRS30216 = ATCC BAA-149

Class: Protein modification. Proteins placed by automatic annotation (unreviewed entries).

Member: apolipoprotein N-acyltransferase (EC 2.3.1.269). Genes: lnt (Krad_1890, A6W987), lnt (Krad_4561, A6WGT1)
  N-terminal S-1,2-diacyl-sn-glyceryl-L-cysteinyl-[lipoprotein] + a glycerophospholipid = N-acyl-S-1,2-diacyl-sn-glyceryl-L-cysteinyl-[lipoprotein] + a 2-acyl-sn-glycero-3-phospholipid + H(+) [RHEA:48228]
